HDGFL2: predicted functional interactions
Reactome functional interaction network. Organism: Homo sapiens.

- HDGFL2 has a predicted functional interaction (classifier score) with CSNK2A2 (0.91), HDGF (0.93), PARK7 (0.91), SMARCA2 (0.89), SMARCC1 (0.89), SMARCC2 (0.89).